Fructose and mannose metabolism - Cucurbita moschata (crookneck pumpkin)
KEGG pathway cmos00051
Organism: Cucurbita moschata (crookneck pumpkin) (Eukaryotes > Plants > Eudicots > Cucumber family)
Genes are placed on KEGG's reference pathway by orthology. The organism may not use every step.
Class: Metabolism > Carbohydrate metabolism

## GDP-Man biosynthesis, Man => GDP-Man (module M01015, complete in this genome)
Step 1: D-Mannose => D-Mannose 6-phosphate. ATP + D-Mannose <=> ADP + D-Mannose 6-phosphate (R01326, EC 2.7.1.1). Catalysed by hexokinase: 111436432, 111436956, 111442571, 111443885, 111449102, 111450243, 111453003, 111459831, 111461579, 111461784.
Step 2: D-Mannose 6-phosphate <=> D-Mannose 1-phosphate (R01818, EC 5.4.2.8). Catalysed by phosphomannomutase: 111464550.
Step 3: D-Mannose 1-phosphate => GDP-mannose. GTP + D-Mannose 1-phosphate <=> Diphosphate + GDP-mannose (R00885, EC 2.7.7.13). Catalysed by mannose-1-phosphate guanylyltransferase: 111429760, 111438564, 111441462, 111445369, 111457047.

## GDP-L-Fuc biosynthesis, GDP-Man => GDP-L-Fuc (module M01016, complete in this genome)
Step 1: GDP-mannose => GDP-4-dehydro-6-deoxy-D-mannose. GDP-mannose <=> GDP-4-dehydro-6-deoxy-D-mannose + H2O (R00888, EC 4.2.1.47). Catalysed by GDPmannose 4,6-dehydratase: 111435937, 111447684.
Step 2: GDP-4-dehydro-6-deoxy-D-mannose => GDP-L-fucose. GDP-L-fucose + NADP+ <=> GDP-4-dehydro-6-deoxy-D-mannose + NADPH + H+ (R05692, EC 1.1.1.271). Catalysed by GDP-L-fucose synthase: 111450399.

## Further reactions
  D-Fructose 6-phosphate <=> D-Mannose 6-phosphate. D-Mannose 6-phosphate <=> D-Fructose 6-phosphate (R00772, EC 5.3.1.8). Catalysed by mannose-6-phosphate isomerase: 111429906, 111441358, 111442039, 111444656, 111452034.
  D-Fructose => D-Fructose 6-phosphate. ATP + D-Fructose <=> ADP + D-Fructose 6-phosphate (R00760, EC 2.7.1.1, 2.7.1.4). Catalysed by hexokinase: 111436432, 111436956, 111442571, 111443885, 111449102, 111450243, 111453003, 111459831, 111461579, 111461784; fructokinase: 111435675, 111442220, 111456549, 111459860, 111460824.
  D-Fructose 6-phosphate => D-Fructose 1,6-bisphosphate. ATP + D-Fructose 6-phosphate <=> ADP + D-Fructose 1,6-bisphosphate (R00756, EC 2.7.1.11). Catalysed by 6-phosphofructokinase 1: 111435953, 111441125, 111447341, 111447909, 111452403, 111453612, 111461629.
  D-Fructose 1,6-bisphosphate => D-Fructose 6-phosphate. D-Fructose 1,6-bisphosphate + H2O <=> D-Fructose 6-phosphate + Orthophosphate (R00762, EC 3.1.3.11). Catalysed by fructose-1,6-bisphosphatase I: 111433473, 111438141, 111438142, 111443501, 111453720, 111455032.
  D-Fructose 6-phosphate <=> D-Fructose 1,6-bisphosphate. Diphosphate + D-Fructose 6-phosphate <=> Orthophosphate + D-Fructose 1,6-bisphosphate (R00764, EC 2.7.1.90). Catalysed by diphosphate-dependent phosphofructokinase: 111433922, 111434254, 111442756, 111446585, 111453824, 111456730.
  D-Fructose 1,6-bisphosphate <=> D-Glyceraldehyde 3-phosphate. D-Fructose 1,6-bisphosphate <=> Glycerone phosphate + D-Glyceraldehyde 3-phosphate (R01068, EC 4.1.2.13). Catalysed by fructose-bisphosphate aldolase, class I: 111433154, 111442380, 111442754, 111444949, 111445871, 111446288, 111448178, 111451662, 111459362, 111463434.
  D-Glyceraldehyde 3-phosphate <=> Glycerone phosphate (R01015, EC 5.3.1.1). Catalysed by triosephosphate isomerase (TIM): 111448904, 111448968, 111451213, 111451214, 111451334.
  beta-D-Fructose 2,6-bisphosphate => D-Fructose 6-phosphate. beta-D-Fructose 2,6-bisphosphate + H2O <=> D-Fructose 6-phosphate + Orthophosphate (R00763, EC 3.1.3.46). Catalysed by 6-phosphofructo-2-kinase / fructose-2,6-biphosphatase 3: 111448924.
  D-Fructose 1-phosphate <=> Glycerone phosphate + D-Glyceraldehyde (R02568, EC 4.1.2.13). Catalysed by fructose-bisphosphate aldolase, class I: 111433154, 111442380, 111442754, 111444949, 111445871, 111446288, 111448178, 111451662, 111459362, 111463434.
  beta-D-Fructose 2,6-bisphosphate => beta-D-Fructose 6-phosphate. beta-D-Fructose 2,6-bisphosphate + H2O <=> beta-D-Fructose 6-phosphate + Orthophosphate (R02731, EC 3.1.3.46). Catalysed by 6-phosphofructo-2-kinase / fructose-2,6-biphosphatase 3: 111448924.
  1,4-beta-D-Mannan => D-Mannose. 1,4-beta-D-Mannan + (n-1) H2O <=> n D-Mannose (R01332, EC 3.2.1.78). Catalysed by mannan endo-1,4-beta-mannosidase: 111448802.
  ADP-mannose => D-Mannose 1-phosphate. ADP-mannose + H2O <=> AMP + D-Mannose 1-phosphate (R02677, EC 3.6.1.21). Catalysed by ADP-sugar diphosphatase: 111430183.
  D-Sorbitol <=> D-Fructose. D-Sorbitol + NAD+ <=> D-Fructose + NADH + H+ (R00875, EC 1.1.1.14). Catalysed by L-iditol 2-dehydrogenase: 111430573.
  alpha-D-Glucose <=> D-Fructose (R00878, EC 5.3.1.5). Catalysed by xylose isomerase: 111444098.

## Modules complete in this genome
  Ascorbate biosynthesis, plants, fructose-6P => ascorbate (M00114)
  GDP-L-Fuc biosynthesis, GDP-Man => GDP-L-Fuc (M01016)
  GDP-Man biosynthesis, Man => GDP-Man (M01015)
  GDP-Man biosynthesis, Fru-6P => GDP-Man (M01000)
